Quorum sensing - Sulfurimonas xiamenensis
KEGG pathway suln02024
Organism: Sulfurimonas xiamenensis (Prokaryotes > Bacteria > Campylobacterota > Sulfurimonas)
Genes are placed on KEGG's reference pathway by orthology. The organism may not use every step.
Only part of this genome's gene assignments is listed here.
Class: Cellular Processes > Cellular community - prokaryotes

Quorum sensing (QS) is a regulatory system that allows bacteria to share information about cell density and adjust gene expression accordingly. All QS bacteria produce and release chemical signal molecules called autoinducers (AIs) that increase in concentration as a function of cell density. The most commonly studied AIs belong to one of the following three categories: acylated homoserine lactones, also referred to as AI-1, used by Gram-negative bacteria; peptide signals, used by Gram-positive bacteria; and AI-2, used by both Gram-negative and Gram-positive bacteria. QS can be divided into at least 4 steps: production of AIs by the bacterial cell; release of AIs, either actively or passively, into the surrounding environment; recognition of AIs by specific receptors; and leading to changes in gene regulation once they exceed a threshold concentration. The processes controlled by QS include virulence, competence, conjugation, antibiotic production, motility, sporulation, and biofilm formation.

[Interactions and regulation (reference wiring, genes placed by orthology)]
* Key: -> activation, -| inhibition, => induced expression, =| repressed expression, --- binding, -+- dissociation, ..> indirect effect, -/- lost interaction, ... state change.
* luxS is linked to R-THMF (relation type not given)

[Genes]
* ribA (FJR47_01575): GTP cyclohydrolase II [K01497; EC 3.5.4.25]
* FJR47_05850: 3-deoxy-7-phosphoheptulonate synthase class II [K01626; EC 2.5.1.54]
* FJR47_05880: anthranilate synthase component I family protein [K01657; EC 4.1.3.27]
* FJR47_02455: aminodeoxychorismate/anthranilate synthase component II [K01658; EC 4.1.3.27]
* FJR47_05655: glycerol acyltransferase [K01897; EC 6.2.1.3]
* secA (FJR47_04870): preprotein translocase subunit SecA [K03070; EC 7.4.2.8]
* secE (FJR47_01395): preprotein translocase subunit SecE [K03073]
* secG (FJR47_09470): preprotein translocase subunit SecG [K03075]
* secY (FJR47_01155): preprotein translocase subunit SecY [K03076]
* FJR47_01880: signal recognition particle protein [K03106; EC 3.6.5.4]
* ftsY (FJR47_03830): fused signal recognition particle receptor [K03110]
* yajC (FJR47_07275): preprotein translocase subunit YajC [K03210]
* yidC (FJR47_02200): YidC/Oxa1 family membrane protein insertase [K03217]
* luxS (FJR47_08885): S-ribosylhomocysteine lyase [K07173; EC 4.4.1.21]
* ribD (FJR47_03125): bifunctional diaminohydroxyphosphoribosylaminopyrimidine deaminase/5-amino-6-(5-phosphoribosylamino)uracil reductase RibD [K11752; EC 3.5.4.26, 1.1.1.193]
